UMP biosynthesis via salvage pathway in Nocardia mexicana

Class: Pyrimidine metabolism. Proteins placed by automatic annotation (unreviewed entries).

Sub-pathway: UMP from uracil
Step 1 of 1: uracil phosphoribosyltransferase (EC 2.4.2.9). Genes: DFR68_10443 (A0A370H594)
  UMP + diphosphate = 5-phospho-alpha-D-ribose 1-diphosphate + uracil [RHEA:13017]
